Two-component system - Sporosarcina psychrophila
KEGG pathway spsy02020
Organism: Sporosarcina psychrophila (Prokaryotes > Bacteria > Bacilli > Sporosarcina)
Projected from a reference pathway through KEGG orthologs, so not all of it need apply to this organism.
Class: Environmental Information Processing > Signal transduction

Interactions and regulation (reference wiring, genes placed by orthology)
  Key: -> activation, -| inhibition, => induced expression, =| repressed expression, --- binding, -+- dissociation, ..> indirect effect, -/- lost interaction, ... state change.
  Orthophosphate is linked to AZE41_07740 [phoR]/AZE41_11375 [phoR] (relation type not given)
  AZE41_17450 [degS] -> AZE41_17445 [degU] (phosphorylation)
  Potassium cation -> AZE41_02375 [kdpD]
  AZE41_00690 [desK]/AZE41_02125 [desK] -> AZE41_00695 [desR] (phosphorylation)
  AZE41_00695 [desR] => AZE41_00685 [FAD6]
  Oxygen is linked to AZE41_13665 [resE] (relation type not given)
  Oxygen is linked to AZE41_20235 [nreB] (relation type not given)
  Bacitracin is linked to AZE41_20365 [bceS] (relation type not given)
  AZE41_04665 [ciaH] -| AZE41_04660 [ciaR]
  AZE41_04660 [ciaR] => AZE41_04660 [ciaR]; AZE41_04665 [ciaH]
  the complex of AZE41_15430 [cheA] + AZE41_00955 [mcp] group (AZE41_00955 [mcp], AZE41_06660 [mcp], AZE41_06870 [mcp], AZE41_17180 [mcp]) -> AZE41_15435 [cheB] (phosphorylation)
  AZE41_15435 [cheB] -| AZE41_00955 [mcp] group (demethylation)
  AZE41_13505 [cheR] -> AZE41_00955 [mcp] group (methylation)
  AZE41_08760 [spo0B] -> AZE41_12440 [spo0A] (phosphorylation)
  Succinate/Fumarate is linked to AZE41_00300 [dctS] (relation type not given)
  AZE41_00295 [dctP] -> AZE41_00300 [dctS]
  L-Glutamine is linked to AZE41_15060 [glnK] (relation type not given)

Genes
  AZE41_06535: malate dehydrogenase [K00027; EC 1.1.1.38]
  AZE41_17510: NAD-dependent malic enzyme 1 [K00027; EC 1.1.1.38]
  narZ (AZE41_20260): nitrate reductase subunit alpha [K00370; EC 1.7.5.1, 1.7.99.-]
  narH (AZE41_20255): nitrate reductase subunit beta [K00371; EC 1.7.5.1, 1.7.99.-]
  AZE41_20245: nitrate reductase [K00374; EC 1.7.5.1, 1.7.99.-]
  AZE41_03315: cytochrome D ubiquinol oxidase subunit I [K00425; EC 7.1.1.7]
  AZE41_03320: cytochrome D ubiquinol oxidase subunit II [K00426; EC 7.1.1.7]
  AZE41_13505: chemotaxis protein CheR [K00575; EC 2.1.1.80]
  AZE41_15075: acetyl-CoA acetyltransferase [K00626; EC 2.3.1.9]
  AZE41_19625: acetyl-CoA acetyltransferase [K00626; EC 2.3.1.9]
  AZE41_20955: alkaline phosphatase [K01077; EC 3.1.3.1]
  AZE41_19480: UDP-N-acetyl glucosamine 2-epimerase [K01791; EC 5.1.3.14]
  AZE41_10335: type I glutamate--ammonia ligase [K01915; EC 6.3.1.2]
  AZE41_11540: type I glutamate--ammonia ligase [K01915; EC 6.3.1.2]
  AZE41_01735: phosphate-binding protein [K02040]
  AZE41_03340: phosphate ABC transporter substrate-binding protein [K02040]
  AZE41_16220: heme A synthase [K02259; EC 1.17.99.9]
  AZE41_17235: hypothetical protein [K02406]
  AZE41_19255: UDP-N-acetyl-D-mannosamine dehydrogenase [K02472; EC 1.1.1.336]
  AZE41_14670: hypothetical protein [K02491; EC 2.7.13.3]
  AZE41_03595: flagellar motor protein MotA [K02556]
  AZE41_00955: hypothetical protein [K03406]
  AZE41_06660: hypothetical protein [K03406]
  AZE41_06870: chemotaxis protein [K03406]
  AZE41_17180: hypothetical protein [K03406]
  AZE41_15430: chemotaxis protein CheA [K03407; EC 2.7.13.3]
  AZE41_15435: chemotaxis response regulator protein-glutamate methylesterase [K03412; EC 3.1.1.61, 3.5.1.44]
  AZE41_01190: peptidase S1 [K04771; EC 3.4.21.107]
  AZE41_10095: peptidase S7 [K04771; EC 3.4.21.107]
  AZE41_08760: hypothetical protein [K06375; EC 2.7.-.-]
  AZE41_02495: hypothetical protein [K07260; EC 3.4.17.14]
  AZE41_07740: PAS domain-containing sensor histidine kinase [K07636; EC 2.7.13.3]
  AZE41_11375: two-component sensor histidine kinase [K07636; EC 2.7.13.3]
  AZE41_02375: histidine kinase [K07646; EC 2.7.13.3]
  AZE41_13665: histidine kinase [K07651; EC 2.7.13.3]
  AZE41_00220: PAS domain-containing sensor histidine kinase [K07652; EC 2.7.13.3]
  AZE41_20235: two-component sensor histidine kinase [K07683; EC 2.7.13.3]
  AZE41_17445: DNA-binding response regulator [K07692]
  AZE41_00695: DNA-binding response regulator [K07693]
  AZE41_08795: two-component sensor histidine kinase [K07697; EC 2.7.13.3]
  AZE41_12440: sporulation transcription factor Spo0A [K07699]
  AZE41_15060: two component sensor histidine kinase [K07717; EC 2.7.13.3]
  AZE41_13820: hypothetical protein [K07718; EC 2.7.13.3]
  AZE41_17450: histidine kinase [K07777; EC 2.7.13.3]
  AZE41_00690: histidine kinase [K07778; EC 2.7.13.3]
  AZE41_02125: hypothetical protein [K07778; EC 2.7.13.3]
  AZE41_18230: transporter [K07793]
  AZE41_20165: transporter [K07793]
  AZE41_18235: hypothetical protein [K07794]
  AZE41_20160: transporter [K07794]
  AZE41_18240: hypothetical protein [K07795]
  AZE41_20155: transporter [K07795]
  AZE41_10165: MFS transporter [K08177]
  AZE41_10360: ABC transporter permease [K09813]
  AZE41_10355: hemin ABC transporter ATP-binding protein [K09814; EC 7.6.2.-]
  AZE41_00685: fatty acid desaturase [K10255; EC 1.14.19.23, 1.14.19.45]
  AZE41_00310: glutamate:protein symporter [K11103]
  AZE41_20595: hypothetical protein [K11622]
  AZE41_20365: histidine kinase [K11629; EC 2.7.13.3]
  AZE41_20360: bacitracin ABC transporter ATP-binding protein [K11631]
  AZE41_20355: cell division protein FtsX [K11632]
  AZE41_17385: histidine kinase [K11633; EC 2.7.13.3]
  AZE41_17380: bacitracin ABC transporter ATP-binding protein [K11635]
  AZE41_17375: ABC transporter permease [K11636]
  AZE41_00295: C4-dicarboxylate ABC transporter [K11688]
  AZE41_00300: histidine kinase [K11691; EC 2.7.13.3]
  AZE41_04665: two-component sensor histidine kinase [K14982; EC 2.7.13.3]
  AZE41_04660: DNA-binding response regulator [K14983]
  AZE41_21400: two-component sensor histidine kinase [K18345; EC 2.7.13.3]
  AZE41_20520: hypothetical protein [K18940; EC 2.7.13.3]
